A KEGG organism pathway
Organism: Dasypus novemcinctus (nine-banded armadillo) (Eukaryotes > Animals > Mammals > other Eutheria)
The steps and any description are KEGG's general ones. This genome's genes are matched to them by orthology.

[Genes]
EIF2S1 (101421250): eukaryotic translation initiation factor 2 subunit 1 [K03237]
EIF2S2 (101410747): eukaryotic translation initiation factor 2 subunit 2 [K03238]
EIF2B1 (101443357): translation initiation factor eIF-2B subunit alpha [K03239]
EIF2B5 (101418789): translation initiation factor eIF-2B subunit epsilon [K03240]
EIF2B3 (101422867): translation initiation factor eIF-2B subunit gamma [K03241]
EIF2S3 (101416618): translation initiation factor 2 subunit 3 [K03242]
EIF2B4 (101430166): translation initiation factor eIF-2B subunit delta [K03680]
EIF2B2 (101445569): translation initiation factor eIF-2B subunit beta [K03754]
HSPA9 (101444009): molecular chaperone DnaK [K04043]
HSPD1 (101416344): 60 kDa heat shock protein, mitochondrial [K04077; EC 5.6.1.7]
HSP90AA1 (101442872): heat shock protein HSP 90-alpha A2 [K04079]
101410879: cyclic AMP-dependent transcription factor ATF-4-like [K04374]
ATF4 (101410933): cyclic AMP-dependent transcription factor ATF-4 [K04374]
DDIT3 (101427474): DNA damage-inducible transcript 3 protein [K04452]
TNFRSF10B (101438083): tumor necrosis factor receptor superfamily member 10B isoform X1 [K04722]
PPP1CC (101440357): serine/threonine-protein phosphatase PP1-gamma catalytic subunit [K06269; EC 3.1.3.16]
PPP1CB (101441254): serine/threonine-protein phosphatase PP1-beta catalytic subunit [K06269; EC 3.1.3.16]
PPP1CA (101444762): LOW QUALITY PROTEIN: serine/threonine-protein phosphatase PP1-alpha catalytic subunit [K06269; EC 3.1.3.16]
MTOR (101434069): LOW QUALITY PROTEIN: serine/threonine-protein kinase mTOR [K07203; EC 2.7.11.1]
RPTOR (101433259): regulatory-associated protein of mTOR [K07204]
CHAC1 (101433629): glutathione-specific gamma-glutamylcyclotransferase [K07232; EC 4.3.2.7]
CHAC2 (101446629): glutathione-specific gamma-glutamylcyclotransferase [K07232; EC 4.3.2.7]
MLST8 (101436215): target of rapamycin complex subunit LST8 [K08266]
DDIT4 (101420313): DNA damage-inducible transcript 4 protein [K08270]
GABARAPL2 (101412295): gamma-aminobutyric acid receptor-associated protein-like 2 [K08341]
GABARAP (101413928): gamma-aminobutyric acid receptor-associated protein [K08341]
GABARAPL1 (101420020): gamma-aminobutyric acid receptor-associated protein-like 1 [K08341]
LONP1 (101442081): ATP-dependent Lon protease [K08675; EC 3.4.21.53]
EIF2AK3 (101414351): eukaryotic translation initiation factor 2-alpha kinase 3 isoform X3 [K08860; EC 2.7.11.1]
ATF3 (101439313): cyclic AMP-dependent transcription factor ATF-3 [K09032]
ATF5 (101413481): cyclic AMP-dependent transcription factor ATF-5 [K09044]
HSPA5 (101433325): 78 kDa glucose-regulated protein [K09490; EC 5.6.1.10]
PMAIP1 (101414712): phorbol-12-myristate-13-acetate-induced protein 1 [K10131]
BBC3 (101443069): bcl-2-binding component 3 [K10132]
TELO2 (101440263): telomere length regulation protein TEL2 homolog [K11137]
PPP1R15A (101433630): LOW QUALITY PROTEIN: protein phosphatase 1 regulatory subunit 15A [K14019]
KEF50_t06 (64985212): tRNA Met [K14230]
EIF2AK1 (101424451): eukaryotic translation initiation factor 2-alpha kinase 1 isoform X1 [K16194; EC 2.7.11.1]
EIF2AK2 (101427484): interferon-induced, double-stranded RNA-activated protein kinase [K16195; EC 2.7.11.1]
EIF2AK4 (101430409): eIF-2-alpha kinase GCN2 [K16196; EC 2.7.11.1]
PPP1R15B (101434865): protein phosphatase 1 regulatory subunit 15B [K17558]
TRIB3 (101416448): tribbles homolog 3 [K19518]
GRB10 (101441021): growth factor receptor-bound protein 10 isoform X1 [K20064]
DEPTOR (101434479): DEP domain-containing mTOR-interacting protein [K20402]
TTI1 (101431267): TELO2-interacting protein 1 homolog [K20403]
FGF21 (101422047): fibroblast growth factor 21 [K22429]
CHCHD2 (101437688): coiled-coil-helix-coiled-coil-helix domain-containing protein 2 [K22758]
CHCHD10 (101447600): coiled-coil-helix-coiled-coil-helix domain-containing protein 10 [K22759]
OMA1 (101421291): metalloendopeptidase OMA1, mitochondrial [K23010; EC 3.4.24.-]

Name of this pathway: Integrated stress response (ISR) signaling pathway - Dasypus novemcinctus (nine-banded armadillo)
KEGG pathway dnm04156
Class: Cellular Processes > Cell growth and death
